Threonine and Lysine Metabolism in Lactobacillus zymae ACA DC 3411
Subsystem of EMBL GEMs Lactobacillus zymae ACA DC 3411, a genome-scale metabolic model of Lactobacillus zymae ACA DC 3411. It holds 11 reactions and 11 genes.
The model file names no subsystems; reactions are grouped by the subsystem or pathway that their identifiers have in BiGG, VMH, KEGG or MetaCyc, so a group may be only a fragment of its pathway.

reaction | equation | compartment | EC | gene rule | PMID
Aspartate kinase | L-Aspartate + ATP ⇌ 4-Phospho-L-aspartate + ADP | cytosol | 2.7.2.4 | WP_087741598.1 | -
Aspartate-semialdehyde dehydrogenase | L-Aspartate 4-semialdehyde + NADP+ + Phosphate ⇌ 4-Phospho-L-aspartate + H+ + NADPH | cytosol | 1.2.1.11 | WP_057731208.1 | -
L-allo-threonine dehydrogenase | L-Allo-threonine + NADP+ ⇌ L-2-Amino-3-oxobutanoate + H+ + NADPH | cytosol | 1.1.1.381 | WP_087741322.1 or WP_087741756.1 | -
Homoserine dehydrogenase (NADPH) | L-Homoserine + NADP+ ⇌ L-Aspartate 4-semialdehyde + H+ + NADPH | cytosol | 1.1.1.3 | WP_087742037.1 | -
Dihydrodipicolinate synthase | L-Aspartate 4-semialdehyde + Pyruvate → 2,3-Dihydrodipicolinate + H+ + 2 H2O | cytosol | - | WP_057731218.1 | -
Dihydrodipicolinate reductase (NADPH) | 2,3-Dihydrodipicolinate + H+ + NADPH → NADP+ + 2,3,4,5-Tetrahydrodipicolinate | cytosol | 1.3.1.26 | WP_087741601.1 | -
Tetrahydrodipicolinate succinylase | H2O + Succinyl-CoA + 2,3,4,5-Tetrahydrodipicolinate → CoA + N-Succinyl-2-L-amino-6-oxoheptanedioate | cytosol | 2.3.1.117 | - | -
Succinyldiaminopimelate transaminase | 2-Oxoglutarate + N-Succinyl-LL-2,6-diaminoheptanedioate ⇌ L-Glutamate + N-Succinyl-2-L-amino-6-oxoheptanedioate | cytosol | 2.6.1.17 | - | -
Succinyl-diaminopimelate desuccinylase | H2O + N-Succinyl-LL-2,6-diaminoheptanedioate → LL-2,6-Diaminoheptanedioate + Succinate | cytosol | 3.5.1.18 | WP_087741504.1 or WP_087742159.1 | -
Diaminopimelate epimerase | LL-2,6-Diaminoheptanedioate ⇌ Meso-2,6-Diaminoheptanedioate | cytosol | 5.1.1.7 | WP_087741597.1 | -
Diaminopimelate decarboxylase | Meso-2,6-Diaminoheptanedioate + H+ → CO2 + L-Lysine | cytosol | 4.1.1.20 | WP_087741599.1 | -